Organism: Citrus clementina
Source: MapMan bin assignment (PLAZA 5.0)

Genes assigned to this bin (1):
- LOC18038214 (thyroid adenoma-associated protein homolog)

MapMan bin: RNA processing > RNA modification > tRNA methylation > TRM7-TRM732/TRM734 tRNA cytidine/guanosine-methyltransferase complex > component TRM732
Identifier: 16.5.7.2.2
Parent bin: RNA processing > RNA modification > tRNA methylation > TRM7-TRM732/TRM734 tRNA cytidine/guanosine-methyltransferase complex
